Myo-inositol biosynthesis in Aspergillus tubingensis CBS 134.48

Class: Polyol metabolism. Proteins placed by automatic annotation (unreviewed entries).

Sub-pathway: myo-inositol from D-glucose 6-phosphate
Step 1 of 2: inositol-3-phosphate synthase (EC 5.5.1.4). Genes: ASPTUDRAFT_56484 (A0A1L9N5R6)
  D-glucose 6-phosphate = 1D-myo-inositol 3-phosphate [RHEA:10716]
Step 2 of 2: inositol-phosphate phosphatase (EC 3.1.3.25). Genes: ASPTUDRAFT_114901 (A0A1L9NE10), ASPTUDRAFT_60748 (A0A1L9NI74)
  a myo-inositol phosphate + H2O = myo-inositol + phosphate [RHEA:24056]
